Organism: Tenacibaculum lutimaris. Proteins placed by automatic annotation (unreviewed entries).

Sub-pathway: lipid IV(A) from (3R)-3-hydroxytetradecanoyl-[acyl-carrier-protein] and UDP-N-acetyl-alpha-D-glucosamine
Step 2 of 6: UDP-3-O-acyl-N-acetylglucosamine deacetylase (EC 3.5.1.108); 3-hydroxyacyl-[acyl-carrier-protein] dehydratase (EC 4.2.1.59). Genes: fabZ (C8N26_1549, A0A420E1H0)
  a UDP-3-O-[(3R)-3-hydroxyacyl]-N-acetyl-alpha-D-glucosamine + H2O = a UDP-3-O-[(3R)-3-hydroxyacyl]-alpha-D-glucosamine + acetate [RHEA:67816]
  a (3R)-hydroxyacyl-[ACP] = a (2E)-enoyl-[ACP] + H2O [RHEA:13097]
Step 6 of 6: tetraacyldisaccharide 4'-kinase (EC 2.7.1.130). Genes: lpxK (C8N26_2450, A0A420DZ08)
  a lipid A disaccharide + ATP = a lipid IVA + ADP + H(+) [RHEA:67840]

Pathway: lipid IV(A) biosynthesis (glycolipid biosynthesis) in Tenacibaculum lutimaris.
